Xylan degradation in Paecilomyces variotii No. 5

Class: Glycan degradation. Proteins placed by automatic annotation (unreviewed entries).

Other members. Genes: PVAR5_2788 (V5FWP5), PVAR5_7943 (V5G476)
